# RNA processing > pre-mRNA splicing > U2-type-intron-specific major spliceosome > U5 small nuclear ribonucleoprotein particle (snRNP) > protein factor (U5-15kDa/YLS8)

Organism: Carica papaya
Source: MapMan bin assignment (PLAZA 5.0)

Genes assigned to this bin (1):
- Cpa.g.sc0.127

Identifier: 16.2.1.4.1
Parent bin: RNA processing > pre-mRNA splicing > U2-type-intron-specific major spliceosome > U5 small nuclear ribonucleoprotein particle (snRNP)
